Glycolate biosynthesis in Roseateles puraquae

Class: Organic acid metabolism. Proteins placed by automatic annotation (unreviewed entries).

Sub-pathway: glycolate from 2-phosphoglycolate
Step 1 of 1: phosphoglycolate phosphatase (EC 3.1.3.18). Genes: gph (CDO81_15240, A0A254N4D9)
  2-phosphoglycolate + H2O = glycolate + phosphate [RHEA:14369]
